# One carbon pool by folate - Corynebacterium glaucum
KEGG pathway cgv00670
Organism: Corynebacterium glaucum (Prokaryotes > Bacteria > Actinomycetota > Corynebacterium)
Projected from a reference pathway through KEGG orthologs, so not all of it need apply to this organism.
Class: Metabolism > Metabolism of cofactors and vitamins

C1-unit interconversion, prokaryotes (module M00140, complete in this genome):
(1) Tetrahydrofolate <=> 5,10-Methylenetetrahydrofolate. 5,10-Methylenetetrahydrofolate + Glycine + H2O <=> Tetrahydrofolate + L-Serine (R00945, EC 2.1.2.1). Catalysed by glycine hydroxymethyltransferase: glyA1 (CGLAU_04360).
(2) 5,10-Methylenetetrahydrofolate <=> 5,10-Methenyltetrahydrofolate. 5,10-Methylenetetrahydrofolate + NADP+ <=> 5,10-Methenyltetrahydrofolate + NADPH (R01220, EC 1.5.1.5). Catalysed by methylenetetrahydrofolate dehydrogenase (NADP+) / methenyltetrahydrofolate cyclohydrolase: folD (CGLAU_02435).
(3) 5,10-Methenyltetrahydrofolate <=> 10-Formyltetrahydrofolate. 5,10-Methenyltetrahydrofolate + H2O <=> 10-Formyltetrahydrofolate + H+ (R01655, EC 3.5.4.9). Catalysed by methylenetetrahydrofolate dehydrogenase (NADP+) / methenyltetrahydrofolate cyclohydrolase: folD.
(4) 10-Formyltetrahydrofolate <=> Tetrahydrofolate. Tetrahydrofolate + Formate + ATP <=> ADP + Orthophosphate + 10-Formyltetrahydrofolate (R00943, EC 6.3.4.3). Catalysed by formate--tetrahydrofolate ligase: fhs (CGLAU_06430).

Further reactions:
  Tetrahydrofolate <=> 5,10-Methylenetetrahydrofolate. [Protein]-S8-aminomethyldihydrolipoyllysine + Tetrahydrofolate <=> Dihydrolipoylprotein + 5,10-Methylenetetrahydrofolate + Ammonia (R04125, EC 2.1.2.10). Catalysed by glycine cleavage system T protein (aminomethyltransferase): gcvT (CGLAU_08615).
  5,10-Methylenetetrahydrofolate <=> Dihydrofolate. dUMP + 5,10-Methylenetetrahydrofolate <=> Dihydrofolate + dTMP (R02101, EC 2.1.1.45). Catalysed by thymidylate synthase: thyA (CGLAU_03625).
  Dihydrofolate <=> Tetrahydrofolate. Tetrahydrofolate + NAD+ <=> Dihydrofolate + NADH + H+ (R00936, EC 1.5.1.3). Catalysed by dihydrofolate reductase: folA (CGLAU_03620).
  Dihydrofolate <=> Tetrahydrofolate. Tetrahydrofolate + NADP+ <=> Dihydrofolate + NADPH + H+ (R00939, EC 1.5.1.3). Catalysed by dihydrofolate reductase: folA.
  5,10-Methylenetetrahydrofolate <=> Tetrahydrofolate. 5,10-Methylenetetrahydrofolate + dUMP + NADPH + H+ <=> Tetrahydrofolate + dTMP + NADP+ (R06613, EC 2.1.1.148). Catalysed by thymidylate synthase (FAD): thyX (CGLAU_07610).
  5,10-Methylenetetrahydrofolate => 5-Methyltetrahydrofolate. 5-Methyltetrahydrofolate + NAD+ <=> 5,10-Methylenetetrahydrofolate + NADH + H+ (R07168, EC 1.5.1.54). Catalysed by methylenetetrahydrofolate reductase (NADH): metF (CGLAU_00120).
  5,10-Methenyltetrahydrofolate => Folinic acid. Folinic acid <=> 5,10-Methenyltetrahydrofolate + H2O (R02300, EC 2.1.2.10). Catalysed by glycine cleavage system T protein (aminomethyltransferase): gcvT.
  5,10-Methenyltetrahydrofolate => Tetrahydrofolate. 5'-Phosphoribosylglycinamide + 5,10-Methenyltetrahydrofolate + H2O <=> 5'-Phosphoribosyl-N-formylglycinamide + Tetrahydrofolate (R04326, EC 2.1.2.2). Catalysed by phosphoribosylglycinamide formyltransferase 1: purN (CGLAU_03705).
  10-Formyltetrahydrofolate => Tetrahydrofolate. L-Methionyl-tRNA + 10-Formyltetrahydrofolate <=> Tetrahydrofolate + N-Formylmethionyl-tRNA (R03940, EC 2.1.2.9). Catalysed by methionyl-tRNA formyltransferase: fmt (CGLAU_06775).
  10-Formyltetrahydrofolate <=> Tetrahydrofolate. 10-Formyltetrahydrofolate + 5'-Phosphoribosylglycinamide <=> Tetrahydrofolate + 5'-Phosphoribosyl-N-formylglycinamide (R04325, EC 2.1.2.2). Catalysed by phosphoribosylglycinamide formyltransferase 1: purN.
  10-Formyltetrahydrofolate <=> Tetrahydrofolate. 10-Formyltetrahydrofolate + 1-(5'-Phosphoribosyl)-5-amino-4-imidazolecarboxamide <=> Tetrahydrofolate + 1-(5'-Phosphoribosyl)-5-formamido-4-imidazolecarboxamide (R04560, EC 2.1.2.3). Catalysed by phosphoribosylaminoimidazolecarboxamide formyltransferase / IMP cyclohydrolase: purH (CGLAU_03710).
  Folate => Tetrahydrofolate. Tetrahydrofolate + 2 NAD+ <=> Folate + 2 NADH + 2 H+ (R00937, EC 1.5.1.3). Catalysed by dihydrofolate reductase: folA.
  Folate => Tetrahydrofolate. Tetrahydrofolate + 2 NADP+ <=> Folate + 2 NADPH + 2 H+ (R00940, EC 1.5.1.3). Catalysed by dihydrofolate reductase: folA.
  Folate <=> Dihydrofolate. Dihydrofolate + NAD+ <=> Folate + NADH + H+ (R02235, EC 1.5.1.3). Catalysed by dihydrofolate reductase: folA.
  Folate <=> Dihydrofolate. Dihydrofolate + NADP+ <=> Folate + NADPH + H+ (R02236, EC 1.5.1.3). Catalysed by dihydrofolate reductase: folA.

Modules complete in this genome:
  Tetrahydrofolate biosynthesis, GTP => THF (M00126)
  C1-unit interconversion, prokaryotes (M00140)
  Glycine cleavage system (M00621)
